Oxidative Phosphorylation in Sanguibacter suarezii NBRC 16159
Subsystem of EMBL GEMs Sanguibacter suarezii NBRC 16159, a genome-scale metabolic model of Sanguibacter suarezii NBRC 16159. It holds 19 reactions and 35 genes.
The model file names no subsystems; reactions are grouped by the subsystem or pathway that their identifiers have in BiGG, VMH, KEGG or MetaCyc, so a group may be only a fragment of its pathway.

1. Cytochrome oxidase bd (ubiquinol-8: 2 protons) (CYTBD)
   2 H+ [cytosol] + 0.5 O2 [cytosol] + Ubiquinol-8 [cytosol] → H2O [cytosol] + Ubiquinone-8 [cytosol] + 2 H+ [extracellular space]
   Genes: WP_066461721.1 and WP_066461723.1 and WP_066461725.1 and WP_083941793.1

2. Glucose dehydrogenase (ubiquinone-8 as acceptor) (periplasm) (GLCDpp)
   Ubiquinone-8 [cytosol] + D-Glucose [periplasm] + H2O [periplasm] → Ubiquinol-8 [cytosol] + D-Gluconate [periplasm] + H+ [periplasm]
   Genes: WP_066465379.1

3. L-Lactate dehydrogenase (ubiquinone) (L_LACD2), EC 1.1.2.3
   L-Lactate + Ubiquinone-8 → Pyruvate + Ubiquinol-8  (cytosol)
   Genes: WP_066461192.1 and WP_066461194.1 and WP_083941691.1

4. Pyruvate oxidase (POX)
   H2O + Pyruvate + Ubiquinone-8 → Acetate + CO2 + Ubiquinol-8  (cytosol)
   Genes: WP_066460760.1 or WP_066462031.1

5. NADH dehydrogenase (ubiquinone-8 ) (NADH5)
   H+ + Nicotinamide adenine dinucleotide - reduced + Ubiquinone-8 → Nicotinamide adenine dinucleotide + Ubiquinol-8  (cytosol)
   Genes: WP_066465254.1 or WP_083942373.1

6. NADH dehydrogenase (demethylmenaquinone-8 & 0 protons) (NADH9)
   2-Demethylmenaquinone 8 + H+ + Nicotinamide adenine dinucleotide - reduced → 2-Demethylmenaquinol 8 + Nicotinamide adenine dinucleotide  (cytosol)
   Genes: WP_066465254.1 or WP_083942373.1

7. NADPH Quinone Reductase (Ubiquinone-8) (NADPHQR2)
   H+ + Nicotinamide adenine dinucleotide phosphate - reduced + Ubiquinone-8 → Nicotinamide adenine dinucleotide phosphate + Ubiquinol-8  (cytosol)
   Genes: WP_066463365.1

8. NAD transhydrogenase (NADTRHD), EC 1.6.1.3
   Nicotinamide adenine dinucleotide + Nicotinamide adenine dinucleotide phosphate - reduced → Nicotinamide adenine dinucleotide - reduced + Nicotinamide adenine dinucleotide phosphate  (cytosol)
   Genes: WP_066465263.1 and WP_066465264.1

9. Nitrate reductase (Ubiquinol-8) (NO3R1)
   2 H+ [cytosol] + Nitrate [cytosol] + Ubiquinol-8 [cytosol] → H2O [cytosol] + Nitrite [cytosol] + Ubiquinone-8 [cytosol] + 2 H+ [extracellular space]
   Genes: WP_066461022.1 and WP_066461026.1 and WP_066461028.1 and WP_083941644.1

10. Nitrite Reductase (NADH) (NTRIR2x), EC 1.7.1.4
   5 H+ + 3 Nicotinamide adenine dinucleotide - reduced + Nitrite → 2 H2O + 3 Nicotinamide adenine dinucleotide + Ammonium  (cytosol)
   Genes: (WP_066462802.1 and WP_066462807.1) or (WP_066462807.1 and WP_083941485.1) or (WP_066460536.1 and WP_066464392.1 and WP_083941485.1)

11. QRr
   H+ + Nicotinamide adenine dinucleotide phosphate - reduced + Ubiquinone → Nicotinamide adenine dinucleotide phosphate + Ubiquinol  (cytosol)
   Genes: WP_066460773.1

12. NAD(P) transhydrogenase (THD2), EC 1.6.1.1
   Nicotinamide adenine dinucleotide - reduced [cytosol] + Nicotinamide adenine dinucleotide phosphate [cytosol] + 2 H+ [extracellular space] → 2 H+ [cytosol] + Nicotinamide adenine dinucleotide [cytosol] + Nicotinamide adenine dinucleotide phosphate - reduced [cytosol]
   Genes: WP_066465263.1 and WP_066465264.1

13. NAD(P) transhydrogenase (periplasm) (THD2pp), EC 1.6.1.1
   Nicotinamide adenine dinucleotide - reduced [cytosol] + Nicotinamide adenine dinucleotide phosphate [cytosol] + 2 H+ [periplasm] → 2 H+ [cytosol] + Nicotinamide adenine dinucleotide [cytosol] + Nicotinamide adenine dinucleotide phosphate - reduced [cytosol]
   Genes: WP_066465263.1 and WP_066465264.1

14. Thioredoxin reductase (NADPH) (TRDR), EC 1.8.1.9
   H+ + Nicotinamide adenine dinucleotide phosphate - reduced + Oxidized thioredoxin → Nicotinamide adenine dinucleotide phosphate + Reduced thioredoxin  (cytosol)
   Genes: WP_066460670.1 or WP_066463816.1 or WP_083942119.1

15. CYO1a
   2 H+ [cytosol] + 2 Ferricytochrome c [cytosol] + Ubiquinol [cytosol] → 2 H+ [extracellular space] + 2 Ferrocytochrome c C42H53FeN8O6S2 [cytosol] + Ubiquinone [cytosol]
   Genes: WP_066462115.1 and WP_066462116.1 and WP_066462118.1

16. CYO1b
   0.5 O2 + 2 Ferrocytochrome c C42H53FeN8O6S2 → H2O + 2 Ferricytochrome c  (cytosol)
   Genes: WP_066462108.1 and WP_066462110.1 and WP_066463271.1 and WP_083941838.1

17. L-Lactate dehydrogenase (menaquinone) (L_LACD3), EC 1.1.2.3
   L-Lactate + Menaquinone 8 → Menaquinol 8 + Pyruvate  (cytosol)
   Genes: WP_066461192.1 and WP_066461194.1 and WP_083941691.1

18. Nitrate reductase (Menaquinol-8) (NO3R2)
   2 H+ [cytosol] + Menaquinol 8 [cytosol] + Nitrate [cytosol] → H2O [cytosol] + Menaquinone 8 [cytosol] + Nitrite [cytosol] + 2 H+ [extracellular space]
   Genes: WP_066461022.1 and WP_066461026.1 and WP_066461028.1 and WP_083941644.1

19. NADH dehydrogenase (menaquinone-8 & 0 protons) (NADH10)
   H+ + Menaquinone 8 + Nicotinamide adenine dinucleotide - reduced → Menaquinol 8 + Nicotinamide adenine dinucleotide  (cytosol)
   Genes: WP_066465254.1 or WP_083942373.1

Genes: WP_066462115.1, WP_066462116.1, WP_066462118.1, WP_066462108.1, WP_066462110.1, WP_066463271.1, WP_083941838.1, WP_066461721.1, WP_066461723.1, WP_066461725.1, WP_083941793.1, WP_066465379.1, WP_066461192.1, WP_066461194.1, WP_083941691.1, WP_066465254.1, WP_083942373.1, WP_066463365.1, WP_066465263.1, WP_066465264.1, WP_066461022.1, WP_066461026.1, WP_066461028.1, WP_083941644.1, WP_066462802.1, WP_066462807.1, WP_083941485.1, WP_066460536.1, WP_066464392.1, WP_066460760.1, WP_066462031.1, WP_066460773.1, WP_066460670.1, WP_066463816.1, WP_083942119.1